Mureine biosynthesis in Roseivivax marinus TCYB24

Genome GCF_022410435.1 (Alphaproteobacteria); 11 of 11 orthologous groups present.

- MurA, UDP-N-acetylglucosamine enolpyruvyl transferase (COG0766; EC 2.5.1.7): LVO79_RS03000 (WP_240093331.1, 422 aa)
  phosphoenolpyruvate + UDP-N-acetyl-alpha-D-glucosamine = UDP-N-acetyl-3-O-(1-carboxyvinyl)-alpha-D-glucosamine + phosphate
- MurB, UDP-N-acetylmuramate dehydrogenase (COG0812; 1.3.1.98): LVO79_RS05790 (WP_240093653.1, 333 aa), LVO79_RS11970 (WP_240092183.1, 314 aa)
  UDP-N-acetyl-alpha-D-muramate + NADP(+) = UDP-N-acetyl-3-O-(1-carboxyvinyl)-alpha-D-glucosamine + NADPH + H(+)
- MurC, UDP-N-acetylmuramate-alanine ligase (COG0773; EC 6.3.2.8): LVO79_RS11985 (WP_240092185.1, 467 aa)
  UDP-N-acetyl-alpha-D-muramate + L-alanine + ATP = UDP-N-acetyl-alpha-D-muramoyl-L-alanine + ADP + phosphate + H(+)
- MurD, UDP-N-acetylmuramoylalanine-D-glutamate ligase (COG0771; EC 6.3.2.9): LVO79_RS04585 (WP_240093507.1, 468 aa)
  UDP-N-acetyl-alpha-D-muramoyl-L-alanine + D-glutamate + ATP = UDP-N-acetyl-alpha-D-muramoyl-L-alanyl-D-glutamate + ADP + phosphate + H(+)
- MurE, UDP-N-acetylmuramyl tripeptide synthase (COG0769; EC 6.3.2.13): LVO79_RS02600 (WP_240093279.1, 882 aa), LVO79_RS04570 (WP_240093505.1, 500 aa)
  UDP-N-acetyl-alpha-D-muramoyl-L-alanyl-D-glutamate + meso-2,6-diaminopimelate + ATP = UDP-N-acetyl-alpha-D-muramoyl-L-alanyl-gamma-D-glutamyl-meso-2,6-diaminopimelate + ADP + phosphate + H(+)
- MurF, UDP-N-acetylmuramyl pentapeptide synthase (COG0770; EC 6.3.2.10): LVO79_RS04575 (WP_240093506.1, 481 aa)
  UDP-N-acetyl-alpha-D-muramoyl-L-alanyl-gamma-D-glutamyl-L-lysine + D-alanyl-D-alanine + ATP = UDP-N-acetyl-alpha-D-muramoyl-L-alanyl-gamma-D-glutamyl-L-lysyl-D-alanyl-D-alanine + ADP + phosphate + H(+)
- Rfe, UDP-N-acetylmuramyl pentapeptide phosphotransferase/UDP-N-acetylglucosamine-1-phosphate transferase (COG0472; EC 2.7.8.13): LVO79_RS04580 (WP_092812275.1, 360 aa)
  UDP-N-acetyl-alpha-D-muramoyl-L-alanyl-gamma-D-glutamyl-L-lysyl-D-alanyl-D-alanine + di-trans,octa-cis-undecaprenyl phosphate = Mur2Ac(oyl-L-Ala-gamma-D-Glu-L-Lys-D-Ala-D-Ala)-di-trans,octa-cis-undecaprenyl diphosphate + UMP
- MurG, UDP-N-acetylglucosamine:LPS N-acetylglucosamine transferase (COG0707; EC 2.4.1.227): LVO79_RS11990 (WP_092811489.1, 370 aa)
  Mur2Ac(oyl-L-Ala-gamma-D-Glu-L-Lys-D-Ala-D-Ala)-di-trans,octa-cis-undecaprenyl diphosphate + UDP-N-acetyl-alpha-D-glucosamine = beta-D-GlcNAc-(1->4)-Mur2Ac(oyl-L-Ala-gamma-D-Glu-L-Lys-D-Ala-D-Ala)-di-trans,octa-cis-undecaprenyl diphosphate + UDP + H(+)
- MurI, Glutamate racemase (COG0796; EC 5.1.1.3): LVO79_RS10890 (WP_240092046.1, 270 aa)
  L-glutamate = D-glutamate
- DdlA, D-alanine-D-alanine ligase (COG1181; EC 6.3.2.4): LVO79_RS02600 (WP_240093279.1, 882 aa), LVO79_RS11965 (WP_240092182.1, 306 aa)
  2 D-alanine + ATP = D-alanyl-D-alanine + ADP + phosphate + H(+)
- Alr, Alanine racemase (COG0787; EC 5.1.1.1): LVO79_RS06255 (WP_043841681.1, 345 aa)
  L-alanine = D-alanine
